KDO(2)-lipid A biosynthesis in Bordetella genomosp. 11

Class: Glycolipid biosynthesis. Proteins placed by automatic annotation (unreviewed entries).

Other members. Genes: acpP (CAL28_09090, A0A261UDI7)
